phaeogem Pylaiella littoralis: D-sorbitol degradation I
Organism: Pylaiella littoralis
3 reactions and 5 genes.

1. D-sorbitol 2-dehydrogenase
   D-sorbitol + NAD+ <=> NADH + H+ + keto-D-fructose  (cytosol)
   Genes: P_littoralis_Contig30_152_3

2. RXN-14515
   keto-D-fructose => β-D-fructofuranose  (cytosol)

3. ATP:D-fructose 6-phosphotransferase
   β-D-fructofuranose + ATP => H+ + β-D-fructofuranose 6-phosphate + ADP  (cytosol)
   Genes: (P_littoralis_Contig57_54_1) or (P_littoralis_Contig30_113_1) or (P_littoralis_Contig46_38_1) or (P_littoralis_Contig21_196_1)